Histidine metabolism in Anaerostipes hadrus ERR2221197
Subsystem of AGORA2 Anaerostipes hadrus ERR2221197, a genome-scale metabolic model of Anaerostipes hadrus ERR2221197, version 2.01. It holds 11 reactions and 12 genes.

1. ATP phosphoribosyltransferase (ATPPRT), EC 2.4.2.17
   ATP + 5-Phospho-alpha-D-ribose 1-diphosphate → Diphosphate + 1-(5-Phosphoribosyl)-ATP  (cytosol)
   Genes: ERR2221197.contigs.RAST.CDS.710 or (ERR2221197.contigs.RAST.CDS.709 and unknown gene)
   MetaNetX MNXR68424

2. phosphoribosyl-ATP pyrophosphatase (PRATPP), EC 3.6.1.31
   H2O + 1-(5-Phosphoribosyl)-ATP → H+ + Diphosphate + 1-(5-Phosphoribosyl)-AMP  (cytosol)
   Genes: ERR2221197.contigs.RAST.CDS.713 and ERR2221197.contigs.RAST.CDS.713
   MetaNetX MNXR4426

3. phosphoribosyl-AMP cyclohydrolase (PRAMPC), EC 3.5.4.19
   H2O + 1-(5-Phosphoribosyl)-AMP → 1-(5-Phosphoribosyl)-5-[(5-phosphoribosylamino)methylideneamino]imidazole-4-carboxamide  (cytosol)
   Genes: ERR2221197.contigs.RAST.CDS.713 and ERR2221197.contigs.RAST.CDS.713
   MetaNetX MNXR4424

4. 1-(5-phosphoribosyl)-5-[(5-phosphoribosylamino)methylideneamino)imidazole-4-carboxamide isomerase (PRMICI), EC 5.3.1.16
   1-(5-Phosphoribosyl)-5-[(5-phosphoribosylamino)methylideneamino]imidazole-4-carboxamide ⇌ 5-[(5-phospho-1-deoxyribulos-1-ylamino)methylideneamino]-1-(5-phosphoribosyl)imidazole-4-carboxamide  (cytosol)
   Genes: ERR2221197.contigs.RAST.CDS.713 or ERR2221197.contigs.RAST.CDS.586
   MetaNetX MNXR4439

5. Imidazole-glycerol-3-phosphate synthase (IG3PS), EC 2.4.2.-
   L-glutamine + 5-[(5-phospho-1-deoxyribulos-1-ylamino)methylideneamino]-1-(5-phosphoribosyl)imidazole-4-carboxamide → 5-Amino-1-(5-Phospho-D-ribosyl)imidazole-4-carboxamide + D-erythro-1-(Imidazol-4-yl)glycerol 3-phosphate + L-glutamate + H+  (cytosol)
   Genes: ERR2221197.contigs.RAST.CDS.874 and ERR2221197.contigs.RAST.CDS.873
   MetaNetX MNXR31741

6. imidazoleglycerol-phosphate dehydratase (IGPDH), EC 4.2.1.19
   D-erythro-1-(Imidazol-4-yl)glycerol 3-phosphate → H2O + 3-(Imidazol-4-yl)-2-oxopropyl phosphate  (cytosol)
   Genes: ERR2221197.contigs.RAST.CDS.712
   MetaNetX MNXR3090

7. Histidinol-phosphate aminotransferase (EC 2.6.1.9) (HSTPTr)
   2-Oxoglutarate + L-Histidinol phosphate ⇌ L-glutamate + 3-(Imidazol-4-yl)-2-oxopropyl phosphate  (cytosol)
   Genes: unknown gene and ERR2221197.contigs.RAST.CDS.1052
   MetaNetX MNXR31722

8. histidinol-phosphatase (HISTP), EC 3.1.3.15
   H2O + L-Histidinol phosphate → L-Histidinol + phosphate  (cytosol)
   Genes: ERR2221197.contigs.RAST.CDS.300 or ERR2221197.contigs.RAST.CDS.366
   MetaNetX MNXR2969

9. L-histidinol:NAD+ oxidoreductase (HISTDOX)
   L-Histidinol + NAD+ ⇌ H+ + L-Histidinal + NADH  (cytosol)
   Genes: ERR2221197.contigs.RAST.CDS.711
   MetaNetX MNXR58251

10. L-histidinal:NAD+ oxidoreductase (HISTLOX)
   H2O + L-Histidinal + NAD+ → 2 H+ + L-histidine + NADH  (cytosol)
   Genes: ERR2221197.contigs.RAST.CDS.711
   MetaNetX MNXR59227

11. Imidazole Acetaldeyde Dehydrogenase (IMACTD), EC 1.2.1.3
   H2O + imidazole-4-acetaldehyde + NAD+ → 2 H+ + imidazol-4-ylacetate + NADH  (cytosol)
   Genes: ERR2221197.contigs.RAST.CDS.1804
   Rhea 31062; KEGG R04065; MetaNetX MNXR95745